Organism: Streptomyces populi. Proteins placed by automatic annotation (unreviewed entries).

Member: pyridoxal 5'-phosphate synthase (glutamine hydrolyzing) (EC 4.3.3.6). Genes: pdxS (CW362_03340, A0A2I0SWL7)
  aldehydo-D-ribose 5-phosphate + D-glyceraldehyde 3-phosphate + L-glutamine = pyridoxal 5'-phosphate + L-glutamate + phosphate + 3 H2O + H(+) [RHEA:31507]
Member: pyridoxal 5'-phosphate synthase (glutamine hydrolyzing) (EC 4.3.3.6); glutaminase (EC 3.5.1.2). Genes: pdxT (CW362_03335, A0A2I0SWR0)
  aldehydo-D-ribose 5-phosphate + D-glyceraldehyde 3-phosphate + L-glutamine = pyridoxal 5'-phosphate + L-glutamate + phosphate + 3 H2O + H(+) [RHEA:31507]
  L-glutamine + H2O = L-glutamate + NH4(+) [RHEA:15889]

Pathway: pyridoxal 5'-phosphate biosynthesis (cofactor biosynthesis) in Streptomyces populi.
